Sulfur metabolism in Streptomyces guanduensis CGMCC 4 2022
Subsystem of EMBL GEMs Streptomyces guanduensis CGMCC 4 2022, a genome-scale metabolic model of Streptomyces guanduensis CGMCC 4 2022. It holds 4 reactions and 3 genes.
The model file names no subsystems; reactions are grouped by the subsystem or pathway that their identifiers have in BiGG, VMH, KEGG or MetaCyc, so a group may be only a fragment of its pathway.

reaction | equation | compartment | EC | gene rule | PMID
FDMOtau: FMNH2 dependent monooxygenase | Reduced FMN + O2 + Taurine => Aminoacetaldehyde + FMN + H+ + H2O + Sulfite | cytosol | - | WP_093787310.1 | -
MSHAMID | H2O + Bimane conjugated mycothiol (mtb) => 1D-myo-inositol 2-deoxy-D-glucopyranoside + Acetyl-cystine-bimane | cytosol | - | WP_093783727.1 | -
MSHS: Mycothiol synthase | Acetyl-CoA + Cys-1D-myo-inositol 2-deoxy-D-glucopyranoside => Coenzyme A + Mycothiol (reduced) | cytosol | - | WP_093787990.1 | -
PAPSSH | H2O + 3'-Phosphoadenylyl sulfate => 2 H+ + Adenosine 3',5'-bisphosphate + Sulfate | cytosol | 3.6.2.2 | - | -